Organism: Rattus norvegicus

Inferred computationally, by protein orthology, from the curated human pathway; names of forms and residue numbers follow that pathway's proteins.

Steps in order:

Step 1. D-loop formation mediated by PALB2, BRCA2 and RAD51
Equation: Sister Chromatid [chromosome] + 3' overhanging ssDNA-DSBs:p-MRN:p-S1981,Ac-K3016-ATM:KAT5:BRCA1-C complex:EXO1,DNA2:BLM,WRN:p-S990,Ac-K1249-BRIP1:p-T309-RAD51:p-T3387-BRCA2:SEM1:BCDX2 complex [nucleoplasm] + PALB2 [nucleoplasm] + RAD51AP1 [nucleoplasm] -> D-Loop:p-MRN:p-S1981,Ac-K3016-ATM:KAT5:EXO1,DNA2:BLM,WRN:p-S990,Ac-K1249-BRIP1:p-BRCA1-C complex:PALB2:p-T3387-BRCA2:SEM1:p-T309-RAD51:RAD51AP1 [nucleoplasm]
Where:
  3' overhanging ssDNA-DSBs:p-MRN:p-S1981,Ac-K3016-ATM:KAT5:BRCA1-C complex:EXO1,DNA2:BLM,WRN:p-S990,Ac-K1249-BRIP1:p-T309-RAD51:p-T3387-BRCA2:SEM1:BCDX2 complex = complex of 3' overhanging ssDNA-DSBs:p-MRN:p-S1981,Ac-K3016-ATM:KAT5:BRCA1-C complex:EXO1,DNA2:BLM,WRN:p-S990,Ac-K1249-BRIP1:p-T309-RAD51:p-T3387-BRCA2:SEM1, BCDX2 complex
  3' overhanging ssDNA-DSBs:p-MRN:p-S1981,Ac-K3016-ATM:KAT5:BRCA1-C complex:EXO1,DNA2:BLM,WRN:p-S990,Ac-K1249-BRIP1:p-T309-RAD51:p-T3387-BRCA2:SEM1 = complex of 3' overhanging ssDNA-DSBs:p-MRN:p-S1981,Ac-K3016-ATM:KAT5, EXO1,DNA2:BLM,WRN, BRCA1-C complex, phospho-Brip1, SEM1:p-T3387-BRCA2:p-T309-RAD51 complex
  3' overhanging ssDNA-DSBs:p-MRN:p-S1981,Ac-K3016-ATM:KAT5 = complex of 3' overhanging ssDNA-DSBs:p-MRN, phospho-Atm, KAT5
  3' overhanging ssDNA-DSBs:p-MRN = complex of 3' overhanging DNA at resected DSB ends, p-MRN
  p-MRN = complex of MRE11A, phospho-Nbn, RAD50
  phospho-Nbn: with O-phospho-L-serine at 343
  phospho-Atm: with O-phospho-L-serine at 1981, N6-acetyl-L-lysine at 3016
  EXO1,DNA2:BLM,WRN = any of DNA2:BLM:TOP3A:RMI1:RMI2, EXO1:BLM,WRN, DNA2:WRN
  DNA2:BLM:TOP3A:RMI1:RMI2 = complex of Dna2, BLM:TOP3A:RMI1:RMI2
  BLM:TOP3A:RMI1:RMI2 = complex of BLM, RMI2, RMI1, TOP3A
  EXO1:BLM,WRN = complex of BLM,WRN, EXO1
  BLM,WRN = any of BLM, WRN
  DNA2:WRN = complex of Dna2, WRN
  BRCA1-C complex = complex of p-5S-BRCA1:p-2T-BARD1, p-S327,T847,T859-RBBP8 homotetramer
  p-5S-BRCA1:p-2T-BARD1 = any of p-5S-BRCA1:p-2T-BARD1, K6PolyUb,p-5S-BRCA1:K6PolyUb,p-2T-BARD1
  K6PolyUb,p-5S-BRCA1:K6PolyUb,p-2T-BARD1 = complex of phospho-Brca1 {O-phospho-L-serine at 988, O-phospho-L-serine at 1387, O-phospho-L-serine at 1423, O-phospho-L-serine at 1457, O-phospho-L-serine at 1524, ubiquitinylated lysine}, phospho-Bard1 {ubiquitinylated lysine, O-phospho-L-threonine at 714, O-phospho-L-threonine at 734}
  p-S327,T847,T859-RBBP8 homotetramer = complex of 4 phospho-Rbbp8 {O-phospho-L-serine at 327, O-phospho-L-threonine at 847, O-phospho-L-threonine at 859}
  phospho-Brip1: with O-phospho-L-serine at 990, N6-acetyl-L-lysine at 1249
  SEM1:p-T3387-BRCA2:p-T309-RAD51 complex = complex of p-T3387-BRCA2:SEM1, 6 p-T309-RAD51 homologue B5DF04
  p-T3387-BRCA2:SEM1 = complex of phospho-Brca2, Ghost homologue of SEM1
  phospho-Brca2: with O-phospho-L-threonine at 3387
  p-T309-RAD51 homologue B5DF04: with O-phospho-L-threonine at 309
  BCDX2 complex = complex of RAD51B, Ghost homologue of RAD51D, RAD51C, XRCC2
  D-Loop:p-MRN:p-S1981,Ac-K3016-ATM:KAT5:EXO1,DNA2:BLM,WRN:p-S990,Ac-K1249-BRIP1:p-BRCA1-C complex:PALB2:p-T3387-BRCA2:SEM1:p-T309-RAD51:RAD51AP1 = complex of EXO1,DNA2:BLM,WRN, D-Loop, phospho-Atm, KAT5, BRCA1-C complex:PALB2:p-T3387-BRCA2:SEM1:p-T309-RAD51:RAD51AP1, phospho-Brip1, p-MRN, BCDX2 complex
  BRCA1-C complex:PALB2:p-T3387-BRCA2:SEM1:p-T309-RAD51:RAD51AP1 = complex of BRCA1-C complex, SEM1:p-T3387-BRCA2:p-T309-RAD51 complex, PALB2, RAD51AP1
References, PMID: 12912992, 19268590, 20871615, 17996710, 20871616, 17996711, 19369211, 28089683
Follows, from another pathway: BCDX2 complex stabilizes RAD51 filament
Followed by: step 3

Step 2. CX3 complex formation
Equation: XRCC3 + RAD51C -> CX3 complex
Compartment: nucleoplasm
Where:
  CX3 complex = complex of XRCC3, RAD51C
References, PMID: 23149936, 11751635
Followed by: step 3

Step 3. CX3 complex binds D-loop structures
Equation: CX3 complex + D-Loop:p-MRN:p-S1981,Ac-K3016-ATM:KAT5:EXO1,DNA2:BLM,WRN:p-S990,Ac-K1249-BRIP1:p-BRCA1-C complex:PALB2:p-T3387-BRCA2:SEM1:p-T309-RAD51:RAD51AP1 -> D-Loop:p-MRN:p-S1981,Ac-K3016-ATM:KAT5:EXO1,DNA2:BLM,WRN:p-S990,Ac-K1249-BRIP1:p-BRCA1-C complex:PALB2:p-T3387-BRCA2:SEM1:p-T309-RAD51:RAD51AP1:CX3 complex
Compartment: nucleoplasm
Where:
  D-Loop:p-MRN:p-S1981,Ac-K3016-ATM:KAT5:EXO1,DNA2:BLM,WRN:p-S990,Ac-K1249-BRIP1:p-BRCA1-C complex:PALB2:p-T3387-BRCA2:SEM1:p-T309-RAD51:RAD51AP1:CX3 complex = complex of CX3 complex, D-Loop:p-MRN:p-S1981,Ac-K3016-ATM:KAT5:EXO1,DNA2:BLM,WRN:p-S990,Ac-K1249-BRIP1:p-BRCA1-C complex:PALB2:p-T3387-BRCA2:SEM1:p-T309-RAD51:RAD51AP1
References, PMID: 14716019, 23149936, 20207730, 11459987, 11751635, 17114795, 24141787
Leads on, in another pathway, to: D-loop extension by DNA polymerases

Participating genes (sub-pathways included) (25): Atm, B5DF04, Bard1, Blm, Brca1, Brca2, Brip1, Chek1, Dna2, Exo1, Kat5, Mre11, Nbn, Palb2, Rad50, Rad51ap1, Rad51b, Rad51c, Rbbp8, Rmi1, Rmi2, Top3a, Wrn, Xrcc2, Xrcc3

Pathway: Homologous DNA Pairing and Strand Exchange
Reactome R-RNO-5693579

Parent pathway: HDR through Homologous Recombination (HRR)
Contains the pathways:
- Presynaptic phase of homologous DNA pairing and strand exchange

References, PMID: 9880493, 23149936, 19268590, 12912992, 20965415, 20871615, 12205100, 17996710, 20871616, 17996711, 19369211, 24141787